Histidine decarboxylase (Hdc, UniProt P16453)

Organism: Rattus norvegicus
EC: 4.1.1.22
Copies in the complex: 2

Function:
Catalyzes the biosynthesis of histamine from histidine.

Reactions catalysed:
L-Histidine => Histamine + Carbon dioxide